Pathway: Biosynthesis of various plant secondary metabolites - Thauera chlorobenzoica
KEGG pathway tcl00999
Organism: Thauera chlorobenzoica (Prokaryotes > Bacteria > Betaproteobacteria > Thauera)
The steps and any description are KEGG's general ones. This genome's genes are matched to them by orthology.
Class: Metabolism > Biosynthesis of other secondary metabolites

Reactions
  L-Methionine => S-Adenosyl-L-methionine. Orthophosphate + Diphosphate + S-Adenosyl-L-methionine <=> ATP + L-Methionine + H2O (R00177, EC 2.5.1.6). Catalysed by S-adenosylmethionine synthetase: Tchl_1983, Tchl_1258.
  3-Dehydroshikimate => 3,5-Dehydroshikimate. 3-Dehydroshikimate + NADP+ <=> 3,5-Dehydroshikimate + NADPH + H+ (R12885, EC 1.1.1.25). Catalysed by shikimate dehydrogenase: Tchl_0511.
